Organism: Glycine max
Source: MapMan bin assignment (MapMan store resource 533)

Genes assigned to this bin (2):
- glyma.01g006600
- LOC100818467

MapMan bin: Protein modification > phosphorylation > protein kinase (VPS15)
Identifier: 18.4.18
Parent bin: Protein modification > phosphorylation
